Pathway: Ribosome biogenesis in eukaryotes - Streptomyces violaceoruber
KEGG pathway svu03008
Organism: Streptomyces violaceoruber (Prokaryotes > Bacteria > Actinomycetota > Streptomyces)
Derived from the reference map by orthology, which does not show that the pathway is active here.
Class: Genetic Information Processing > Translation

Ribosomes are the cellular factories responsible for making proteins. In eukaryotes, ribosome biogenesis involves the production and correct assembly of four rRNAs and about 80 ribosomal proteins. It requires hundreds of factors not present in the mature particle. In the absence of these proteins, ribosome biogenesis is stalled and cell growth is terminated even under optimal growth conditions. The primary pre-rRNA transcript is assembled into the 90S pre-ribosome, which contains both 40S and 60S assembly factors. Within this complex, the pre-rRNA is cleaved. pre-60S ribosomes are subjected to several sequential processing steps in the nucleoplasm involving numerous assembly intermediates before it is exported to the cytoplasm and matured into the 60S ribosomal subunit. The pre-40S ribosome is matured to the small ribosomal subunit in the cytoplasm by cleavage.

Genes
- B1H20_26520: ribonuclease III [K03685; EC 3.1.26.3]
- B1H20_11075: oligoribonuclease [K13288; EC 3.1.-.-]
